Organism: Kalanchoe laxiflora
Source: KlaxifloraCyc enzyme list, placed on PMN pathways by enzyme name (computationally predicted pathway/genome database)

Reactions in order:
1. 5,6,7,8-tetrahydrobiopterin + L-tyrosine + dioxygen => L-dopa + 4a-hydroxy-L-erythro-5,6,7,8-tetrahydrobiopterin (EC 1.14.16.2)
   no enzyme is linked to this step in the database
2. L-dopa + 2-oxoglutarate <=> 3-(3,4-dihydroxyphenyl)pyruvate + L-glutamate (EC 2.6.1.49)
   no enzyme is linked to this step in the database
3. 3-(3,4-dihydroxyphenyl)pyruvate + NAD(P)H + H+ => (R)-3-(3,4-dihydroxyphenyl)lactate + NAD(P)+ (EC 1.1.1.237)
   enzyme: hydroxyphenyllactate dehydrogenase, encoded by Kalax.0258s0075, Kalax.0439s0039, Kalax.0439s0040, Kalax.1143s0005, Kalax.0371s0024, Kalax.1143s0003
4. (R)-3-(3,4-dihydroxyphenyl)lactate + (E)-caffeoyl-CoA => rosmarinate + coenzyme A (EC 2.3.1.140)
   no enzyme is linked to this step in the database

Genes (6): Kalax.0258s0075, Kalax.0439s0039, Kalax.0439s0040, Kalax.1143s0005, Kalax.0371s0024, Kalax.1143s0003

Pathway name: rosmarinic acid biosynthesis II

Identifier: PWY-5049
Pathway class: Rosmarinate Biosynthesis
Part of: superpathway of rosmarinic acid biosynthesis
Evidence in the reference record: computational

Summary (from the reference record of this pathway):
General background: Rosmarinic acid (RA) is an ester of caffeic acid and 3,4-dihydrophenyllactic acid and is widely spread in species of the Lamiaceae and Boraginaceae [PMID 12482446] but also occurs in lower plants such as ferns and hornworts [PMID 12721853]. RA biosynthesis has been first investigated in Mentha arvense and Mentha piperita [PMID 5484678] confirming the involvement of two parallel pathways for the making of rosmarinic acid. The metabolic origin for the formation of the two crucial compounds coumaroyl-CoA and 4-hydroxyphenyllactate was identified as L-phenylalanine and L-tyrosine, respectively. Further research led to the clarification of the biosynthetic route in Coleus blumei (syn. Solenostemon scutellarioides) [PMID 12482446]. About the pathway: The most experimental support for the RA biosynthesis has been obtained from species of the Lamiaceae family (Coleus blumei, Anchusa officinalis) elucidating the detailed enzymatic steps resulting in the formation of RA (rosmarinic acid biosynthesis I). However, several enzymes of this pathway possess the ability to convert different substrates with comparable efficiency indicating that the production of rosmarinic acid may also be accomplished via a pathway variant (this pathway). Two crucial steps in the RA biosynthetic route comprise the reduction of 4-hydroxyphenylpyruvate to 4-hydroxyphenyllactate (hydroxyphenylpyruvate reductase - [PMID 15284489]) and the subsequent connection of this RA intermediate with coumaroyl-CoA in a transesterification reaction catalyzed by rosmarinic acid synthase. In addition to their usual monohydroxylated substrates both enzymes convert readily the corresponding dihydroxylated substrates to 3,4-dihydroxyphenyllactic acid (DHPL) [PMID 15284489]and rosmarinic acid, respectively. The enzyme catalyzing the entry step into this potential pathway is tyrosine hydroxylase (EC 1.14.16.2) and has been purified from Portulaca grandiflora. The formation of L-3,4-dihydroxyphenylalanine (DOPA) can also be accomplished by the action of polyphenol oxidases (EC 1.10.3.1) (e.g. [PMID 7948897]). The following reaction (transamination to 3,4-dihydroxypyruvate) has been found to be occurring in animals and bacteria but remains to be validated for plants. It is not known precisely at what stage in the rosmarinic acid biosynthesis the two hydroxygroups in the 3- and 3'-position of the phenolic rings are introduced. At present the depicted pathway can not be ruled out but it is more likely that the major biogenesis of RA proceeds via the pathway described in rosmarinic acid biosynthesis I.
